MapMan bin: Protein translocation > chloroplast > inner envelope TIC translocation system > co-chaperone (Tic40)
Species: Setaria italica
Database: MapMan bin assignment (PLAZA 5.0)
Identifier: 23.1.3.3
Parent bin: Protein translocation > chloroplast > inner envelope TIC translocation system

Genes assigned to this bin (1):
- Seita.7G106100
